Organism: Brassica oleracea
Source: MapMan bin assignment (PLAZA 5.0)

Component cpTatC (3):
BolC2t10997H, BolC7t43697H, BolC9t55859H

Component Tha4 (3):
BolC2t11835H, BolC7t44551H, BolC9t53465H

Component HCF106 (2):
BolC2t08101H, BolC3t14229H

MapMan bin: Protein translocation > chloroplast > thylakoid membrane Tat translocation system
Identifier: 23.1.6
Parent bin: Protein translocation > chloroplast
Child terms with annotated genes: Protein translocation > chloroplast > thylakoid membrane Tat translocation system > component cpTatC (3); Protein translocation > chloroplast > thylakoid membrane Tat translocation system > component Tha4 (3); Protein translocation > chloroplast > thylakoid membrane Tat translocation system > component HCF106 (2)
